Pathway: Benzoate degradation - Pseudomonas paraeruginosa PA7
KEGG pathway pap00362
Organism: Pseudomonas paraeruginosa PA7 (Prokaryotes > Bacteria > other Gammaproteobacteria > Pseudomonas)
Genes are placed on KEGG's reference pathway by orthology. The organism may not use every step.
Class: Metabolism > Xenobiotics biodegradation and metabolism

[Catechol ortho-cleavage, catechol => 3-oxoadipate (module M00568, complete in this genome)]
1) Catechol => cis,cis-Muconate. Catechol + Oxygen <=> cis,cis-Muconate (R00817, EC 1.13.11.1). Catalysed by catechol 1,2-dioxygenase: catA (PSPA7_2732).
2) cis,cis-Muconate <=> (S)-5-Oxo-2,5-dihydrofuran-2-acetate (R06989, EC 5.5.1.1). Catalysed by muconate cycloisomerase: catB (PSPA7_2730).
3) (S)-5-Oxo-2,5-dihydrofuran-2-acetate <=> 2-Oxo-2,3-dihydrofuran-5-acetate (R06990, EC 5.3.3.4). Catalysed by muconolactone D-isomerase: catC (PSPA7_2731).
4) 2-Oxo-2,3-dihydrofuran-5-acetate => 3-Oxoadipate. 2-Oxo-2,3-dihydrofuran-5-acetate + H2O <=> 3-Oxoadipate (R02991, EC 3.1.1.24). Catalysed by 3-oxoadipate enol-lactonase: pcaD (PSPA7_0317), PSPA7_1900.

[Further reactions]
  Cyclohexane-1-carboxylate => trans-4-Hydroxycyclohexanecarboxylate. Cyclohexane-1-carboxylate + 2 Reduced ferredoxin + Oxygen + 2 H+ <=> trans-4-Hydroxycyclohexanecarboxylate + 2 Oxidized ferredoxin + H2O (R13327, EC 1.14.15.40). Catalysed by ferredoxin, 2Fe-2S: fdx (PSPA7_1304).
  2-Hydroxymuconate <=> gamma-Oxalocrotonate (R03966, EC 5.3.2.6). Catalysed by 4-oxalocrotonate tautomerase: PSPA7_3224.
  Benzene-1,2,4-triol => 3-Hydroxy-cis,cis-muconate. Benzene-1,2,4-triol + Oxygen <=> 3-Hydroxy-cis,cis-muconate (R04061, EC 1.13.11.37). Catalysed by hydroxyquinol 1,2-dioxygenase: PSPA7_3907.
  2-Maleylacetate => 3-Oxoadipate. 3-Oxoadipate + NAD+ <=> 2-Maleylacetate + NADH + H+ (R02988, EC 1.3.1.32). Catalysed by maleylacetate reductase: PSPA7_3908.
  3-Oxoadipyl-CoA => Succinyl-CoA + Acetyl-CoA. Succinyl-CoA + Acetyl-CoA <=> CoA + 3-Oxoadipyl-CoA (R00829, EC 2.3.1.16, 2.3.1.174). Catalysed by acetyl-CoA acyltransferase: PSPA7_1673, fadA (PSPA7_2146); 3-oxoadipyl-CoA thiolase: pcaF (PSPA7_0314).
  2-Maleylacetate => 3-Oxoadipate. 3-Oxoadipate + NADP+ <=> 2-Maleylacetate + NADPH + H+ (R02989, EC 1.3.1.32). Catalysed by maleylacetate reductase: PSPA7_3908.
  3,4-Dihydroxybenzoate => 3-Carboxy-cis,cis-muconate. 3,4-Dihydroxybenzoate + Oxygen <=> 3-Carboxy-cis,cis-muconate (R01631, EC 1.13.11.3). Catalysed by protocatechuate 3,4-dioxygenase, alpha subunit: pcaG (PSPA7_0232); protocatechuate 3,4-dioxygenase, beta subunit: pcaH (PSPA7_0231).
  3-Carboxy-cis,cis-muconate => 2-Carboxy-2,5-dihydro-5-oxofuran-2-acetate. 2-Carboxy-2,5-dihydro-5-oxofuran-2-acetate <=> 3-Carboxy-cis,cis-muconate (R03307, EC 5.5.1.2). Catalysed by 3-carboxy-cis,cis-muconate cycloisomerase: pcaB (PSPA7_0316).
  2-Carboxy-2,5-dihydro-5-oxofuran-2-acetate <=> 2-Oxo-2,3-dihydrofuran-5-acetate. 2-Carboxy-2,5-dihydro-5-oxofuran-2-acetate <=> 2-Oxo-2,3-dihydrofuran-5-acetate + CO2 (R03470, EC 4.1.1.44). Catalysed by 4-carboxymuconolactone decarboxylase: pcaC (PSPA7_0318), PSPA7_5100.
  4-Hydroxybenzoate <=> 3,4-Dihydroxybenzoate. 4-Hydroxybenzoate + Oxygen + NADPH + H+ <=> 3,4-Dihydroxybenzoate + NADP+ + H2O (R01298, EC 1.14.13.2). Catalysed by p-hydroxybenzoate 3-monooxygenase: pobA (PSPA7_0332).
  4-Hydroxybenzoyl-CoA => 4-Hydroxybenzoate. 4-Hydroxybenzoyl-CoA + H2O <=> 4-Hydroxybenzoate + CoA (R01301, EC 3.1.2.23). Catalysed by 4-hydroxybenzoyl-CoA thioesterase: ybgC (PSPA7_4540).
  3-Hydroxypimeloyl-CoA => 3-Oxopimeloyl-CoA. 3-Hydroxypimeloyl-CoA + NAD+ <=> 3-Oxopimeloyl-CoA + NADH + H+ (R05305, EC 1.1.1.35). Catalysed by 3-hydroxyacyl-CoA dehydrogenase / enoyl-CoA hydratase / 3-hydroxybutyryl-CoA epimerase: PSPA7_3568; 3-hydroxyacyl-CoA dehydrogenase / enoyl-CoA hydratase / 3-hydroxybutyryl-CoA epimerase / enoyl-CoA isomerase: fadB (PSPA7_2145).
  3-Oxopimeloyl-CoA => Glutaryl-CoA. 3-Oxopimeloyl-CoA + CoA <=> Glutaryl-CoA + Acetyl-CoA (R05586, EC 2.3.1.16). Catalysed by acetyl-CoA acyltransferase: PSPA7_1673, fadA.
  Glutaryl-CoA => Crotonoyl-CoA. Glutaryl-CoA + Electron-transferring flavoprotein <=> Crotonoyl-CoA + Reduced electron-transferring flavoprotein + CO2 (R02488, EC 1.3.8.6). Catalysed by glutaryl-CoA dehydrogenase: gcdH (PSPA7_0549).
  Crotonoyl-CoA => (S)-3-Hydroxybutanoyl-CoA. (S)-3-Hydroxybutanoyl-CoA <=> Crotonoyl-CoA + H2O (R03026, EC 4.2.1.17). Catalysed by enoyl-CoA hydratase: PSPA7_1551, PSPA7_3644; 3-hydroxyacyl-CoA dehydrogenase / enoyl-CoA hydratase / 3-hydroxybutyryl-CoA epimerase: PSPA7_3568; 3-hydroxyacyl-CoA dehydrogenase / enoyl-CoA hydratase / 3-hydroxybutyryl-CoA epimerase / enoyl-CoA isomerase: fadB.
  (S)-3-Hydroxybutanoyl-CoA => Acetoacetyl-CoA. (S)-3-Hydroxybutanoyl-CoA + NADP+ <=> Acetoacetyl-CoA + NADPH + H+ (R01976, EC 1.1.1.157). Catalysed by 3-hydroxybutyryl-CoA dehydrogenase: PSPA7_1552, PSPA7_3645.
  Acetoacetyl-CoA => Acetyl-CoA. 2 Acetyl-CoA <=> CoA + Acetoacetyl-CoA (R00238, EC 2.3.1.16, 2.3.1.9). Catalysed by acetyl-CoA C-acetyltransferase: PSPA7_1182, PSPA7_2683, atoB (PSPA7_3293), PSPA7_3569, PSPA7_5507; acetyl-CoA acyltransferase: PSPA7_1673, fadA.
  Benzoate => (1R,6S)-1,6-Dihydroxycyclohexa-2,4-diene-1-carboxylate. Benzoate + NADH + H+ + Oxygen <=> (1R,6S)-1,6-Dihydroxycyclohexa-2,4-diene-1-carboxylate + NAD+ (R05621, EC 1.14.12.10). Catalysed by benzoate/toluate 1,2-dioxygenase subunit alpha: benA (PSPA7_2719); benzoate/toluate 1,2-dioxygenase subunit beta: benB (PSPA7_2720); benzoate/toluate 1,2-dioxygenase reductase component: xylZ (PSPA7_2721).
  (1R,6S)-1,6-Dihydroxycyclohexa-2,4-diene-1-carboxylate => Catechol. (1R,6S)-1,6-Dihydroxycyclohexa-2,4-diene-1-carboxylate + NAD+ <=> Catechol + NADH + CO2 + H+ (R00813, EC 1.3.1.25). Catalysed by dihydroxycyclohexadiene carboxylate dehydrogenase: xylL (PSPA7_2722).
  Benzoate => (1R,6S)-1,6-Dihydroxycyclohexa-2,4-diene-1-carboxylate. Benzoate + NADPH + H+ + Oxygen <=> (1R,6S)-1,6-Dihydroxycyclohexa-2,4-diene-1-carboxylate + NADP+ (R05622, EC 1.14.12.10). Catalysed by benzoate/toluate 1,2-dioxygenase subunit alpha: benA; benzoate/toluate 1,2-dioxygenase subunit beta: benB; benzoate/toluate 1,2-dioxygenase reductase component: xylZ.

[Modules complete in this genome]
  Benzoate degradation, benzoate => catechol / methylbenzoate => methylcatechol (M00551)
  Catechol ortho-cleavage, catechol => 3-oxoadipate (M00568)
